Organism: Mycolicibacterium confluentis. Proteins placed by automatic annotation (unreviewed entries).

Sub-pathway: D-glyceraldehyde 3-phosphate and glycerone phosphate from D-glucose
Step 2 of 4: glucose-6-phosphate isomerase (EC 5.3.1.9). Genes: pgi (MCNF_05030, A0A7I7XRQ9)
  alpha-D-glucose 6-phosphate = beta-D-fructose 6-phosphate [RHEA:11816]
Step 3 of 4: 6-phosphofructokinase (EC 2.7.1.11); tagatose-6-phosphate kinase (EC 2.7.1.144). Genes: pfkA (MCNF_30200, A0A7I7XYI0)
  beta-D-fructose 6-phosphate + ATP = beta-D-fructose 1,6-bisphosphate + ADP + H(+) [RHEA:16109]
  D-tagatofuranose 6-phosphate + ATP = D-tagatofuranose 1,6-bisphosphate + ADP + H(+) [RHEA:12420]
Step 4 of 4: fructose-bisphosphate aldolase (EC 4.1.2.13). Genes: fbaA (MCNF_41790, A0A7I7Y2N0)
  beta-D-fructose 1,6-bisphosphate = D-glyceraldehyde 3-phosphate + dihydroxyacetone phosphate [RHEA:14729]

Sub-pathway: D-glyceraldehyde 3-phosphate from glycerone phosphate
Step 1 of 1: triose-phosphate isomerase (EC 5.3.1.1). Genes: tpiA (MCNF_25550, A0A7I7XX99)
  D-glyceraldehyde 3-phosphate = dihydroxyacetone phosphate [RHEA:18585]

Sub-pathway: pyruvate from D-glyceraldehyde 3-phosphate
Step 2 of 5: phosphoglycerate kinase (EC 2.7.2.3). Genes: pgk (MCNF_25560, A0A7I7XY79)
  (2R)-3-phosphoglycerate + ATP = (2R)-3-phospho-glyceroyl phosphate + ADP [RHEA:14801]
Step 3 of 5: phosphoglycerate mutase (2,3-diphosphoglycerate-dependent) (EC 5.4.2.11); phosphoglycerate mutase (2,3-diphosphoglycerate-independent) (EC 5.4.2.12). Genes: gpmA (MCNF_40370, A0A7I7Y333)
  (2R)-2-phosphoglycerate = (2R)-3-phosphoglycerate [RHEA:15901]
Step 4 of 5: phosphopyruvate hydratase (EC 4.2.1.11). Genes: eno (MCNF_06340, A0A7I7XRZ3), eno (MCNF_55310, A0A7I7Y5G5)
  (2R)-2-phosphoglycerate = phosphoenolpyruvate + H2O [RHEA:10164]
Step 5 of 5: pyruvate kinase (EC 2.7.1.40). Genes: pyk (MCNF_24240, A0A7I7XWZ7)
  pyruvate + ATP = phosphoenolpyruvate + ADP + H(+) [RHEA:18157]

Pathway: glycolysis (carbohydrate degradation) in Mycolicibacterium confluentis.
